# CD28
Organism: Equus caballus

Ligands in cell-cell communication lists:
1. CD80: listed by ConnectomeDB2025; inferred from the human pair; PMID 17953528, 7545666
2. CD86: listed by ConnectomeDB2025; inferred from the human pair; PMID 33363541, 7534620, 9184909
3. ICOSLG: listed by ConnectomeDB2025; inferred from the human pair; PMID 21530327